EMBL GEMs Ktedonobacter racemifer DSM 44963 SOSP1 21: Methylglyoxal Metabolism
Organism: Ktedonobacter racemifer DSM 44963 SOSP1 21
5 reactions and 11 genes.
The model file names no subsystems; reactions are grouped by the subsystem or pathway that their identifiers have in BiGG, VMH, KEGG or MetaCyc, so a group may be only a fragment of its pathway.

1. Lacaldehyde reductase (R-propane-1,2-diol forming) (LCARR), EC 1.1.1.77
   H+ + D-Lactaldehyde + NADH ⇌ (R)-Propane-1,2-diol + NAD+  (cytosol)

2. Methylglyoxal synthase (MGSA), EC 4.2.3.3
   Dihydroxyacetone phosphate → Methylglyoxal + Phosphate  (cytosol)
   Genes: WP_007911895.1 (can also be spontaneous)

3. Aldose reductase (methylglyoxal) (ALR2), EC 1.1.1.-
   H+ + Methylglyoxal + NADPH → Acetol + NADP+  (cytosol)
   Genes: WP_007909899.1 or WP_007918046.1 or WP_007919866.1 or WP_040448472.1

4. Lactoylglutathione lyase (LGTHL), EC 4.4.1.5
   Reduced glutathione + Methylglyoxal → (R)-S-Lactoylglutathione  (cytosol)
   Genes: WP_007913748.1 or WP_007916198.1 or WP_007921235.1

5. Hydroxyacylglutathione hydrolase (GLYOX), EC 3.1.2.6
   H2O + (R)-S-Lactoylglutathione → Reduced glutathione + H+ + D-Lactate  (cytosol)
   Genes: WP_007909528.1 or WP_007911941.1 or WP_083814777.1